Valine, leucine, and isoleucine metabolism in Vibrio xiamenensis CGMCC 1 10228
Subsystem of EMBL GEMs Vibrio xiamenensis CGMCC 1 10228, a genome-scale metabolic model of Vibrio xiamenensis CGMCC 1 10228. It holds 17 reactions and 16 genes.
The model file names no subsystems; reactions are grouped by the subsystem or pathway that their identifiers have in BiGG, VMH, KEGG or MetaCyc, so a group may be only a fragment of its pathway.

1. Dihydroxy-acid dehydratase (2,3-dihydroxy-3-methylbutanoate), EC 4.2.1.9
   (R)-2,3-Dihydroxy-3-methylbutanoate -> 3-Methyl-2-oxobutanoate + H2O  (cytosol)
   Genes: WP_093272779.1 or WP_093278239.1

2. 2-isopropylmalate synthase, EC 2.3.3.13
   3-Methyl-2-oxobutanoate + Acetyl-CoA + H2O -> 3-Carboxy-3-hydroxy-4-methylpentanoate + Coenzyme A + H+  (cytosol)
   Genes: WP_093267968.1

3. 2-isopropylmalate hydratase, EC 4.2.1.33
   2-Isopropylmaleate + H2O <-> 3-Carboxy-3-hydroxy-4-methylpentanoate  (cytosol)
   Genes: WP_093267958.1 and WP_093267961.1

4. Valine transaminase, EC 2.6.1.6
   2-Oxoglutarate + L-Valine <-> 3-Methyl-2-oxobutanoate + L-Glutamate  (cytosol)
   Genes: WP_093270583.1

5. Valine-pyruvate aminotransferase, EC 2.6.1.66
   3-Methyl-2-oxobutanoate + L-Alanine -> Pyruvate + L-Valine  (cytosol)
   Genes: WP_093278254.1

6. 2-aceto-2-hydroxybutanoate synthase, EC 2.2.1.6
   2-Oxobutanoate + H+ + Pyruvate -> (S)-2-Aceto-2-hydroxybutanoate + CO2  (cytosol)
   Genes: (WP_093267981.1 and WP_093267983.1) or (WP_093278235.1 and WP_093278237.1)

7. Ketol-acid reductoisomerase (2-Acetolactate), EC 1.1.1.86
   (S)-2-Aceto-2-hydroxybutanoate + H+ + Nicotinamide adenine dinucleotide phosphate - reduced <-> (R)-2,3-Dihydroxy-3-methylpentanoate + Nicotinamide adenine dinucleotide phosphate  (cytosol)
   Genes: WP_093275807.1

8. Dihydroxy-acid dehydratase (2,3-dihydroxy-3-methylpentanoate), EC 4.2.1.9
   (R)-2,3-Dihydroxy-3-methylpentanoate -> (S)-3-Methyl-2-oxopentanoate + H2O  (cytosol)
   Genes: WP_093272779.1 or WP_093278239.1

9. Isoleucine transaminase, EC 2.6.1.42
   2-Oxoglutarate + L-Isoleucine <-> (S)-3-Methyl-2-oxopentanoate + L-Glutamate  (cytosol)
   Genes: WP_093270583.1

10. Leucine transaminase, EC 2.6.1.67
   2-Oxoglutarate + L-Leucine <-> 4-Methyl-2-oxopentanoate + L-Glutamate  (cytosol)
   Genes: WP_093270583.1

11. Leucine transaminase (irreversible), EC 2.6.1.67
   4-Methyl-2-oxopentanoate + L-Glutamate -> 2-Oxoglutarate + L-Leucine  (cytosol)
   Genes: WP_093277888.1

12. Acetolactate synthase, EC 2.2.1.6
   H+ + 2 Pyruvate -> (S)-2-Acetolactate + CO2  (cytosol)
   Genes: (WP_093267981.1 and WP_093267983.1) or (WP_093278235.1 and WP_093278237.1)

13. Ketol-acid reductoisomerase (2,3-dihydroxy-3-methylbutanoate), EC 1.1.1.86
   (R)-2,3-Dihydroxy-3-methylbutanoate + Nicotinamide adenine dinucleotide phosphate <-> (S)-2-Acetolactate + H+ + Nicotinamide adenine dinucleotide phosphate - reduced  (cytosol)
   Genes: WP_093275807.1

14. 3-isopropylmalate dehydrogenase, EC 1.1.1.85
   3-Carboxy-2-hydroxy-4-methylpentanoate + Nicotinamide adenine dinucleotide -> 3-Carboxy-4-methyl-2-oxopentanoate + H+ + Nicotinamide adenine dinucleotide - reduced  (cytosol)
   Genes: WP_093267965.1

15. 2-Oxo-4-methyl-3-carboxypentanoate decarboxylation, EC 1.1.1.85
   3-Carboxy-4-methyl-2-oxopentanoate + H+ -> 4-Methyl-2-oxopentanoate + CO2  (cytosol)
   Genes: WP_093267965.1 (can also be spontaneous)

16. 3-isopropylmalate dehydratase, EC 4.2.1.33
   3-Carboxy-2-hydroxy-4-methylpentanoate <-> 2-Isopropylmaleate + H2O  (cytosol)
   Genes: WP_093267958.1 and WP_093267961.1

17. L-threonine deaminase, EC 4.3.1.19
   L-Threonine -> 2-Oxobutanoate + Ammonium  (cytosol)
   Genes: WP_093272760.1 or WP_093278241.1